Organism: Lachnobacterium bovis. Proteins placed by automatic annotation (unreviewed entries).

Sub-pathway: UDP from UMP (UMPK route)
Step 1 of 1: UMP kinase (EC 2.7.4.22). Genes: pyrH (SAMN02910429_00559, A0A1H9QIE2)
  UMP + ATP = UDP + ADP [RHEA:24400]

Sub-pathway: CTP from UDP
Step 2 of 2: CTP synthase (glutamine hydrolyzing) (EC 6.3.4.2). Genes: pyrG (SAMN02910429_00067, A0A1H9P361)
  UTP + L-glutamine + ATP + H2O = CTP + L-glutamate + ADP + phosphate + 2 H(+) [RHEA:26426]
  UTP + NH4(+) + ATP = CTP + ADP + phosphate + 2 H(+) [RHEA:16597]
  L-glutamine + H2O = L-glutamate + NH4(+) [RHEA:15889]

Pathway: CTP biosynthesis via de novo pathway (pyrimidine metabolism) in Lachnobacterium bovis.
